Gut microbiome atlas model msp_0920: Vitamin B6 metabolism
Organism: unclassified Prevotellaceae (metagenomic species pangenome msp_0920)
6 reactions.
The model file names no subsystems; reactions are grouped by the subsystem or pathway that their identifiers have in BiGG, VMH, KEGG or MetaCyc, so a group may be only a fragment of its pathway.

1. ATP:pyridoxal 5'-phosphotransferase, EC 2.7.1.35
   ATP + Pyridoxal -> ADP + Pyridoxal phosphate  (cytosol)

2. 4-phospho-D-erythronate:NAD+ 2-oxidoreductase, EC 1.1.1.290
   NAD + 4-Phosphoerythronate <-> NADH + H+ + 2-Oxo-3-hydroxy-4-phosphobutanoate  (cytosol)

3. O-Phospho-4-hydroxy-L-threonine:2-oxoglutarate aminotransferase, EC 2.6.1.52
   2-Oxoglutarate + 4-(Phosphonooxy)-threonine <-> L-Glutamate + 2-Oxo-3-hydroxy-4-phosphobutanoate  (cytosol)

4. NAD-dependent threonine 4-phosphate dehydrogenase, EC 1.1.1.262
   NAD + 4-(Phosphonooxy)-threonine <-> NADH + H+ + 2-Amino-3-oxo-4-phosphonooxybutyrate  (cytosol)

5. rxn05116
   H+ + 2-Amino-3-oxo-4-phosphonooxybutyrate -> CO2 + 3-Amino-2-oxopropyl phosphate  (cytosol)

6. pyridoxine 5'-phosphate synthase, EC 2.6.99.2
   1-deoxy-D-xylulose5-phosphate + 3-Amino-2-oxopropyl phosphate -> 2 H2O + Phosphate + 2 H+ + Pyridoxine phosphate  (cytosol)